Organism: Nitrospirillum amazonense. Proteins placed by automatic annotation (unreviewed entries).

Sub-pathway: (R)-lactate from methylglyoxal
Step 2 of 2: hydroxyacylglutathione hydrolase (EC 3.1.2.6). Genes: gloB (FBZ88_107129, A0A560FZE1), gloB (FBZ90_102191, A0A560HFM9)
  an S-(2-hydroxyacyl)glutathione + H2O = a 2-hydroxy carboxylate + glutathione + H(+) [RHEA:21864]

Pathway: methylglyoxal degradation (secondary metabolite metabolism) in Nitrospirillum amazonense.
